One subsystem of Path2Models BMID000000141103, a genome-scale metabolic model of Tribolium castaneum: 11 reactions and 16 genes.
The model assigns no subsystems; reactions are grouped by the KEGG pathway of their KEGG reaction, so a group may be only a fragment of its pathway. Arrows are two-way because the pipeline did not curate directions.

reaction | equation | compartment | EC | gene rule | PMID
1-Alkyl-2-acyl-sn-glycero-3-phosphate phosphohydrolase | H2O + 2-Acyl-1-alkyl-sn-glycero-3-phosphate <-> 2 H(+) + phosphate + 1-alkyl-2-acyl-sn-glycerol | intracellular | 3.1.3.4 | LOC659825 or Lpin | -
CDPethanolamine:1-alkyl-2-acylglycerol ethanolaminephosphotransferase | CDP-ethanolamine(1-) + 1-alkyl-2-acyl-sn-glycerol <-> CMP + 1-alkyl-2-acyl-sn-glycero-3-phosphoethanolamine | intracellular | 2.7.8.1 | bbc or LOC663101 | -
1-Alkyl-2-acetyl-sn-glycero-3-phosphocholine acetohydrolase | H(+) + 1-alkyl-sn-glycero-3-phosphocholine + acetate <-> 1-alkyl-2-acetyl-sn-glycero-3-phosphocholine + H2O | intracellular | 3.1.1.47 | Lis-1 or LOC658732 or LOC659999 or Paf-AHalpha or LPCAT | -
Acetyl-CoA:1-alkyl-sn-glycero-3-phosphocholine 2-O-acetyltransferase | 1-alkyl-sn-glycero-3-phosphocholine + acetyl-CoA(4-) <-> CoA + 1-alkyl-2-acetyl-sn-glycero-3-phosphocholine | intracellular | 2.3.1.67 | LPCAT or Lis-1 or LOC658732 or LOC659999 or Paf-AHalpha | -
Plasmanylcholine 2-acylhydrolase | 1-alkyl-sn-glycero-3-phosphocholine + fatty acid anion <-> 2-acyl-1-alkyl-sn-glycero-3-phosphocholine + H2O | intracellular | 3.1.1.4 | LOC100141967 or LOC655133 or sPLA2D or iPLA2-VIA or GXIVsPLA2 or LPCAT | -
Acyl-CoA:1-alkyl-sn-glycero-3-phosphocholine O-acyltransferase | 1-alkyl-sn-glycero-3-phosphocholine + acyl-CoA <-> CoA + 2-acyl-1-alkyl-sn-glycero-3-phosphocholine | intracellular | 2.3.1.23, 2.3.1.63 | LPCAT or LOC100141967 or LOC655133 or sPLA2D or iPLA2-VIA or GXIVsPLA2 | -
Plasmenylethanolamine 2-acylhydrolase | 1-(alk-1-enyl)-sn-glycero-3-phosphoethanolamine + fatty acid anion <-> 1-(alk-1-enyl)-2-acyl-sn-glycero-3-phosphoethanolamine + H2O | intracellular | 3.1.1.4 | LOC100141967 or LOC655133 or sPLA2D or iPLA2-VIA or GXIVsPLA2 | -
R07384 | H(+) + 1-(alk-1-enyl)-2-acyl-sn-glycero-3-phosphoethanolamine + CMP <-> 1-O-(alk-1-enyl)-2-O-acylglycerol + CDP-ethanolamine(1-) | intracellular | 2.7.8.1 | bbc or LOC663101 | -
Plasmenylethanolamine ethanolamine phosphohydrolase | H(+) + phosphoethanolamine + 1-O-(alk-1-enyl)-2-O-acylglycerol <-> 1-(alk-1-enyl)-2-acyl-sn-glycero-3-phosphoethanolamine + H2O | intracellular | 3.1.4.3 | bbc or LOC663101 | -
R07385 | H(+) + 1-(alk-1-enyl)-2-acyl-sn-glycero-3-phosphoethanolamine + H2O <-> ethanolamine + 2-Acyl-1-(1-alkenyl)-sn-glycero-3-phosphate | intracellular | 3.1.4.4 | Pld or LOC659617 | -
Acyl-CoA:1-alkenylglycerophosphoethanolamine O-acyltransferase | CoA + 1-(alk-1-enyl)-2-acyl-sn-glycero-3-phosphoethanolamine <-> acyl-CoA + 1-(alk-1-enyl)-sn-glycero-3-phosphoethanolamine | intracellular | 2.3.1.121 | LOC100141967 or LOC655133 or sPLA2D or iPLA2-VIA or GXIVsPLA2 | -

Subsystem: Ether lipid metabolism